Terpenoid backbone biosynthesis - Stutzerimonas frequens
KEGG pathway psed00900
Organism: Stutzerimonas frequens (Prokaryotes > Bacteria > other Gammaproteobacteria > Stutzerimonas)
Genes are placed on KEGG's reference pathway by orthology. The organism may not use every step.
Class: Metabolism > Metabolism of terpenoids and polyketides

Terpenoids, also known as isoprenoids, are a large class of natural products consisting of isoprene (C5) units. There are two biosynthetic pathways, the mevalonate pathway and the non-mevalonate pathway or the MEP/DOXP pathway, for the terpenoid building blocks: isopentenyl diphosphate (IPP) and dimethylallyl diphosphate (DMAPP). The action of prenyltransferases then generates higher-order building blocks: geranyl diphosphate (GPP), farsenyl diphosphate (FPP), and geranylgeranyl diphosphate (GGPP), which are the precursors of monoterpenoids (C10), sesquiterpenoids (C15), and diterpenoids (C20), respectively. Condensation of these building blocks gives rise to the precursors of sterols (C30) and carotenoids (C40). The MEP/DOXP pathway is absent in higher animals and fungi, but in green plants the MEP/DOXP and mevalonate pathways co-exist in separate cellular compartments. The MEP/DOXP pathway, operating in the plastids, is responsible for the formation of essential oil monoterpenes and linalyl acetate, some sesquiterpenes, diterpenes, and carotenoids and phytol. The mevalonate pathway, operating in the cytosol, gives rise to triterpenes, sterols, and most sesquiterpenes.

C5 isoprenoid biosynthesis, non-mevalonate pathway (module M00096, complete in this genome):
(1) D-Glyceraldehyde 3-phosphate + Pyruvate <=> 1-Deoxy-D-xylulose 5-phosphate. Pyruvate + D-Glyceraldehyde 3-phosphate <=> 1-Deoxy-D-xylulose 5-phosphate + CO2 (R05636, EC 2.2.1.7). Catalysed by 1-deoxy-D-xylulose-5-phosphate synthase: DM292_00715.
(2) 1-Deoxy-D-xylulose 5-phosphate => 2-C-Methyl-D-erythritol 4-phosphate. 2-C-Methyl-D-erythritol 4-phosphate + NADP+ <=> 1-Deoxy-D-xylulose 5-phosphate + NADPH + H+ (R05688, EC 1.1.1.267). Catalysed by 1-deoxy-D-xylulose-5-phosphate reductoisomerase: DM292_11835.
(3) 2-C-Methyl-D-erythritol 4-phosphate => 4-(Cytidine 5'-diphospho)-2-C-methyl-D-erythritol. 2-C-Methyl-D-erythritol 4-phosphate + CTP <=> 4-(Cytidine 5'-diphospho)-2-C-methyl-D-erythritol + Diphosphate (R05633, EC 2.7.7.60). Catalysed by 2-C-methyl-D-erythritol 4-phosphate cytidylyltransferase: DM292_11755.
(4) 4-(Cytidine 5'-diphospho)-2-C-methyl-D-erythritol => 2-Phospho-4-(cytidine 5'-diphospho)-2-C-methyl-D-erythritol. 4-(Cytidine 5'-diphospho)-2-C-methyl-D-erythritol + ATP <=> 2-Phospho-4-(cytidine 5'-diphospho)-2-C-methyl-D-erythritol + ADP (R05634, EC 2.7.1.148). Catalysed by 4-diphosphocytidyl-2-C-methyl-D-erythritol kinase: DM292_02730.
(5) 2-Phospho-4-(cytidine 5'-diphospho)-2-C-methyl-D-erythritol => 2-C-Methyl-D-erythritol 2,4-cyclodiphosphate. 2-Phospho-4-(cytidine 5'-diphospho)-2-C-methyl-D-erythritol <=> 2-C-Methyl-D-erythritol 2,4-cyclodiphosphate + CMP (R05637, EC 4.6.1.12). Catalysed by 2-C-methyl-D-erythritol 2,4-cyclodiphosphate synthase: DM292_11715.
(6) 2-C-Methyl-D-erythritol 2,4-cyclodiphosphate => 1-Hydroxy-2-methyl-2-butenyl 4-diphosphate. 2-C-Methyl-D-erythritol 2,4-cyclodiphosphate + 2 Reduced ferredoxin <=> 1-Hydroxy-2-methyl-2-butenyl 4-diphosphate + H2O + 2 Oxidized ferredoxin (R08689, EC 1.17.7.1). Catalysed by (E)-4-hydroxy-3-methylbut-2-enyl-diphosphate synthase: DM292_03480. Alternatively: 1-Hydroxy-2-methyl-2-butenyl 4-diphosphate + H2O + Oxidized flavodoxin <=> 2-C-Methyl-D-erythritol 2,4-cyclodiphosphate + Reduced flavodoxin (R10859, EC 1.17.7.3). Catalysed by (E)-4-hydroxy-3-methylbut-2-enyl-diphosphate synthase: DM292_03480.
(7) 1-Hydroxy-2-methyl-2-butenyl 4-diphosphate => Isopentenyl diphosphate. 1-Hydroxy-2-methyl-2-butenyl 4-diphosphate + 2 Reduced ferredoxin + 2 H+ <=> Isopentenyl diphosphate + 2 Oxidized ferredoxin + H2O (R05884, EC 1.17.7.4). Catalysed by 4-hydroxy-3-methylbut-2-en-1-yl diphosphate reductase: DM292_14455.
(8) Isopentenyl diphosphate <=> Dimethylallyl diphosphate (R01123, EC 5.3.3.2). Catalysed by isopentenyl-diphosphate Delta-isomerase: DM292_21265.

C10-C20 isoprenoid biosynthesis, bacteria (module M00364, complete in this genome):
(1) Dimethylallyl diphosphate + Isopentenyl diphosphate => Geranyl diphosphate. Dimethylallyl diphosphate + Isopentenyl diphosphate <=> Diphosphate + Geranyl diphosphate (R01658, EC 2.5.1.1). Catalysed by geranylgeranyl diphosphate synthase, type II: DM292_21260, DM292_00720.
(2) Geranyl diphosphate + Isopentenyl diphosphate => trans,trans-Farnesyl diphosphate. Geranyl diphosphate + Isopentenyl diphosphate <=> Diphosphate + trans,trans-Farnesyl diphosphate (R02003, EC 2.5.1.10). Catalysed by geranylgeranyl diphosphate synthase, type II: DM292_21260, DM292_00720.
(3) trans,trans-Farnesyl diphosphate + Isopentenyl diphosphate => Geranylgeranyl diphosphate. trans,trans-Farnesyl diphosphate + Isopentenyl diphosphate <=> Diphosphate + Geranylgeranyl diphosphate (R02061, EC 2.5.1.29). Catalysed by geranylgeranyl diphosphate synthase, type II: DM292_21260, DM292_00720.

Further reactions:
- Acetyl-CoA <=> Acetoacetyl-CoA. 2 Acetyl-CoA <=> CoA + Acetoacetyl-CoA (R00238, EC 2.3.1.9). Catalysed by acetyl-CoA C-acetyltransferase: DM292_17535, DM292_17550, DM292_09910, DM292_02610.
- trans-Anhydromevalonate 5-phosphate => Isopentenyl phosphate. trans-Anhydromevalonate 5-phosphate <=> Isopentenyl phosphate + CO2 (R12895, EC 4.1.1.126). Catalysed by flavin prenyltransferase: DM292_00880.
- 1-Hydroxy-2-methyl-2-butenyl 4-diphosphate => Dimethylallyl diphosphate. Dimethylallyl diphosphate + 2 Oxidized ferredoxin + H2O <=> 1-Hydroxy-2-methyl-2-butenyl 4-diphosphate + 2 Reduced ferredoxin + 2 H+ (R08210, EC 1.17.7.4). Catalysed by 4-hydroxy-3-methylbut-2-en-1-yl diphosphate reductase: DM292_14455.
- trans,trans-Farnesyl diphosphate => di-trans,poly-cis-Undecaprenyl diphosphate. trans,trans-Farnesyl diphosphate + 8 Isopentenyl diphosphate <=> di-trans,poly-cis-Undecaprenyl diphosphate + 8 Diphosphate (R06447, EC 2.5.1.31). Catalysed by undecaprenyl diphosphate synthase: uppS (DM292_11845).
- trans,trans-Farnesyl diphosphate => all-trans-Octaprenyl diphosphate. trans,trans-Farnesyl diphosphate + 5 Isopentenyl diphosphate <=> all-trans-Octaprenyl diphosphate + 5 Diphosphate (R09248, EC 2.5.1.90). Catalysed by octaprenyl-diphosphate synthase: DM292_14515.

Compounds on the reference map, across all species:
Pyruvate; Acetyl-CoA; D-Glyceraldehyde 3-phosphate; Isopentenyl diphosphate; Dimethylallyl diphosphate; Acetoacetyl-CoA; Geranyl diphosphate; Geranylgeranyl diphosphate; (S)-3-Hydroxy-3-methylglutaryl-CoA; (R)-Mevalonate; trans,trans-Farnesyl diphosphate; (R)-5-Phosphomevalonate; (2E,6E)-Farnesol; (R)-5-Diphosphomevalonate; all-trans-Hexaprenyl diphosphate; cis-1,4-Polyisoprene; 2-trans,6-trans-Farnesal; all-trans-Nonaprenyl diphosphate; all-trans-Octaprenyl diphosphate; all-trans-Heptaprenyl diphosphate; Protein C-terminal S-farnesyl-L-cysteine; di-trans,poly-cis-Undecaprenyl diphosphate; Protein C-terminal S-farnesyl-L-cysteine methyl ester; Phytyl diphosphate; ditrans,polycis-Polyprenyl diphosphate; Polyprenol; 2-C-Methyl-D-erythritol 4-phosphate; 4-(Cytidine 5'-diphospho)-2-C-methyl-D-erythritol; 2-Phospho-4-(cytidine 5'-diphospho)-2-C-methyl-D-erythritol; 1-Deoxy-D-xylulose 5-phosphate; 2-C-Methyl-D-erythritol 2,4-cyclodiphosphate; 1-Hydroxy-2-methyl-2-butenyl 4-diphosphate; Isoprene; 2-cis,6-trans-Farnesyl diphosphate; all-trans-Decaprenyl diphosphate; trans,octacis-Decaprenyl diphosphate; Farnesylcysteine; 2-cis,6-cis-Farnesyl diphosphate; tritrans,heptacis-Undecaprenyl diphosphate; trans,polycis-Polyprenyl diphosphate; S-Farnesyl protein; trans,trans-Farnesyl phosphate; Isopentenyl phosphate; (R)-Mevalonate 3-phosphate; (R)-Mevalonate 3,5-bisphosphate; trans-Anhydromevalonate 5-phosphate

Modules complete in this genome:
- C10-C20 isoprenoid biosynthesis, bacteria (M00364)
- C5 isoprenoid biosynthesis, non-mevalonate pathway (M00096)

Related pathways:
- Glycolysis / Gluconeogenesis; Ubiquinone and other terpenoid-quinone biosynthesis; Cysteine and methionine metabolism; Carotenoid biosynthesis
